Gut microbiome atlas model msp_1078: Aminoacyl-tRNA biosynthesis
Organism: unclassified Clostridiales 6 (metagenomic species pangenome msp_1078)
12 reactions.
The model file names no subsystems; reactions are grouped by the subsystem or pathway that their identifiers have in BiGG, VMH, KEGG or MetaCyc, so a group may be only a fragment of its pathway.

reaction | equation | compartment | EC | gene rule | PMID
rxn06280: L-Tyrosine:tRNA(Tyr) ligase (AMP-forming) | ATP + H+ + L-Tyrosine + tRNA(Tyr) → PPi + AMP + L-Tyrosyl-tRNA(Tyr) | cytosol | 6.1.1.1 | - | -
rxn06300: L-Alanine:tRNA(Ala) ligase (AMP-forming) | ATP + L-Alanine + H+ + tRNA(Ala) → PPi + AMP + L-Alanyl-tRNA | cytosol | 6.1.1.7 | - | -
rxn06434: L-Asparagine:tRNA(Asn) ligase (AMP-forming) | ATP + H+ + L-Asparagine + tRNA(Asn) → PPi + AMP + Asn-tRNA(Asn) | cytosol | 6.1.1.22 | - | -
rxn06435: L-Cysteine:tRNA(Cys) ligase (AMP-forming) | ATP + H+ + L-Cysteine + tRNA(Cys) → PPi + AMP + L-Cysteinyl-tRNA(Cys) | cytosol | 6.1.1.16 | - | -
rxn06437: L-Glutamine:tRNA(Gln) ligase (AMP-forming) | ATP + L-Glutamine + H+ + tRNA(Gln) → PPi + AMP + Gln-tRNA(Gln) | cytosol | 6.1.1.18 | - | -
rxn06438: Glycine:tRNA(Gly) ligase (AMP-forming) | ATP + Glycine + H+ + tRNA(Gly) → PPi + AMP + Glycyl-tRNA(Gly) | cytosol | 6.1.1.14 | - | -
rxn06440: L-Isoleucine:tRNA(Ile) ligase (AMP-forming) | ATP + H+ + L-Isoleucine + tRNA(Ile) → PPi + AMP + L-Isoleucyl-tRNA(Ile) | cytosol | 6.1.1.5 | - | -
rxn06441: L-Leucine:tRNA(Leu) ligase (AMP-forming) | ATP + H+ + L-Leucine + tRNA(Leu) → PPi + AMP + L-Leucyl-tRNA | cytosol | 6.1.1.4 | - | -
rxn06444: L-Phenylalanine:tRNA(Ala) ligase (AMP-forming) | ATP + L-Phenylalanine + H+ + tRNA(Phe) → PPi + AMP + L-Phenylalanyl-tRNA(Phe) | cytosol | 6.1.1.20 | - | -
rxn06445: L-Proline:tRNA(Pro) ligase (AMP-forming) | ATP + H+ + L-Proline + tRNA(Pro) → PPi + AMP + L-Prolyl-tRNA(Pro) | cytosol | 6.1.1.15 | - | -
rxn06449: L-Valine:tRNAVal ligase (AMP-forming) | ATP + H+ + L-Valine + tRNA(Val) → PPi + AMP + L-Valyl-tRNA(Val) | cytosol | 6.1.1.9 | - | -
rxn06936: L-Aspartate:tRNA(Asp) ligase (AMP-forming) | ATP + L-Aspartate + H+ + tRNA(Asp) → PPi + AMP + L-Aspartyl-tRNA(Asp) | cytosol | 6.1.1.12, 6.1.1.23 | - | -